Glycosphingolipid biosynthesis - ganglio series - Sciurus vulgaris (Eurasian red squirrel)
KEGG pathway svul00604
Organism: Sciurus vulgaris (Eurasian red squirrel)
The steps and any description are KEGG's general ones. This genome's genes are matched to them by orthology.
Only part of this genome's gene assignments is listed here.
Class: Metabolism > Glycan biosynthesis and metabolism

## Reactions
GD3 => GT3. CMP-N-acetylneuraminate + GD3 <=> CMP + GT3 (R05947, EC 2.4.3.8). Catalysed by alpha-N-acetyl-neuraminate alpha-2,8-sialyltransferase (sialyltransferase 8E): ST8SIA5 (306642945).
GA2 => Asialo-GM1. UDP-D-galactose + GA2 <=> UDP + Asialo-GM1 (R05956, EC 2.4.1.62). Catalysed by ganglioside galactosyltransferase: B3GALT4 (306666039).
GM1b => GD1c. CMP-N-acetylneuraminate + GM1b <=> CMP + GD1c (R05958). Catalysed by alpha-N-acetyl-neuraminate alpha-2,8-sialyltransferase (sialyltransferase 8E): ST8SIA5.
GM1b => GD1a. CMP-N-acetylneuraminate + GM1b <=> CMP + GD1a (R05959, EC 2.4.3.7). Catalysed by N-acetylgalactosaminide alpha-2,6-sialyltransferase (sialyltransferase 7D): ST6GALNAC4 (306645653).
GM2 => GM1. UDP-D-galactose + GM2 <=> UDP + GM1 (R05941, EC 2.4.1.62). Catalysed by ganglioside galactosyltransferase: B3GALT4.
GD1a => GT1a. CMP-N-acetylneuraminate + GD1a <=> CMP + GT1a (R05943, EC 2.4.3.-). Catalysed by alpha-N-acetyl-neuraminate alpha-2,8-sialyltransferase (sialyltransferase 8E): ST8SIA5.
GM1 => GM2. GM1 + H2O <=> GM2 + D-Galactose (R06010, EC 3.2.1.23). Catalysed by beta-galactosidase: GLB1 (306645848).
GD2 => GD1b. UDP-D-galactose + GD2 <=> UDP + GD1b (R05948, EC 2.4.1.62). Catalysed by ganglioside galactosyltransferase: B3GALT4.
GT1b => GQ1b. CMP-N-acetylneuraminate + GT1b <=> CMP + GQ1b (R05950, EC 2.4.99.-). Catalysed by alpha-N-acetyl-neuraminate alpha-2,8-sialyltransferase (sialyltransferase 8E): ST8SIA5.
GT2 => GT1c. UDP-D-galactose + GT2 <=> UDP + GT1c (R05953, EC 2.4.1.62). Catalysed by ganglioside galactosyltransferase: B3GALT4.
